One subsystem of EMBL GEMs Deferribacter desulfuricans SSM1, a genome-scale metabolic model of Deferribacter desulfuricans SSM1: 3 reactions and 2 genes.
The model file names no subsystems; reactions are grouped by the subsystem or pathway that their identifiers have in BiGG, VMH, KEGG or MetaCyc, so a group may be only a fragment of its pathway.

1. Dihydroneopterin aldolase
   Dihydroneopterin → Glycolaldehyde + 2 Amino 4 hydroxy 6 hydroxymethyl 7 8 dihydropteridine  (cytosol)

2. Dihydropteroate synthase
   4-Aminobenzoate + 2 Amino 4 hydroxy 6 hydroxymethyl 7 8 dihydropteridine → Dihydropteroate + H2O  (cytosol)
   Genes: WP_013007747.1

3. PABB, EC 2.6.1.85
   Chorismate + Ammonium → 4-amino-4-deoxychorismate + H2O  (cytosol)
   Genes: WP_013008018.1

Genes: WP_013007747.1, WP_013008018.1

Subsystem: Folate biosynthesis